Chromatin organisation > post-translational histone modification > histone arginine methylation > TDRD3-TOP3B methyl-arginine reader complex > reader component TDRD3
Brassica oleracea, MapMan bin assignment (PLAZA 5.0)

Identifier: 12.3.4.3.1
Parent bin: Chromatin organisation > post-translational histone modification > histone arginine methylation > TDRD3-TOP3B methyl-arginine reader complex

Genes assigned to this bin (1):
- BolC9t58477H
